Base excision repair - Nomia melanderi (Alkali bee)
KEGG pathway nmea03410
Organism: Nomia melanderi (Alkali bee) (Eukaryotes > Animals > Insects > Hymenoptera)
Projected from a reference pathway through KEGG orthologs, so not all of it need apply to this organism.
Class: Genetic Information Processing > Replication and repair

Genes
  Ogg1 (116427540): N-glycosylase/DNA lyase isoform X1 [K03660; EC 3.2.2.-, 4.2.99.18]
  Nthl1 (116432897): endonuclease III-like protein 1 [K10773; EC 3.2.2.-, 4.2.99.18]
  Smug (116427408): single-strand selective monofunctional uracil DNA glycosylase isoform X1 [K10800; EC 3.2.2.-]
  116429062: uncharacterized protein LOC116429062 isoform X1 [K03652; EC 3.2.2.21]
  Tdg (116427667): uncharacterized protein LOC116427667 isoform X1 [K20813; EC 3.2.2.29]
  116425224: G/T mismatch-specific thymine DNA glycosylase-like [K20813; EC 3.2.2.29]
  Rrp1 (116431920): uncharacterized protein LOC116431920 isoform X1 [K10771; EC 3.1.11.2]
  PNKP (116428218): uncharacterized protein F21D5.5 [K08073; EC 3.1.3.32, 2.7.1.78]
  gkt (116430167): probable tyrosyl-DNA phosphodiesterase isoform X1 [K10862; EC 3.1.4.-]
  116430168: probable tyrosyl-DNA phosphodiesterase isoform X1 [K10862; EC 3.1.4.-]
  116424394: DNA polymerase beta-like [K02330; EC 2.7.7.7, 4.2.99.-]
  116429356: high mobility group protein DSP1-like [K10802]
  Parp1 (116424960): poly [ADP-ribose] polymerase [K24070; EC 2.4.2.30]
  116424579: poly(ADP-ribose) glycohydrolase-like isoform X1 [K07759; EC 3.2.1.143]
  116433644: uncharacterized protein LOC116433644 isoform X1 [K07759; EC 3.2.1.143]
  116426822: ADP-ribose glycohydrolase ARH3-like isoform X1 [K11687; EC 3.2.1.143]
  Aptx (116430515): aprataxin [K10863; EC 3.6.1.70, 3.6.1.71, 3.6.1.72]
  XRCC1 (116426179): DNA repair protein XRCC1 isoform X1 [K10803]
  tam (116430124): DNA polymerase subunit gamma-1, mitochondrial [K02332; EC 2.7.7.7]
  DNApol-gamma35 (116429598): DNA polymerase subunit gamma-2, mitochondrial [K02333]
  DNAlig3 (116428325): DNA ligase 3 isoform X1 [K10776; EC 6.5.1.1]
  PolD1 (116434664): DNA polymerase delta catalytic subunit isoform X1 [K02327; EC 2.7.7.7]
  116424308: DNA polymerase delta small subunit-like isoform X1 [K02328]
  116424390: DNA polymerase delta small subunit-like [K02328]
  DNApol-epsilon255 (116428392): DNA polymerase epsilon catalytic subunit 1 [K02324; EC 2.7.7.7]
  DNApol-epsilon58 (116427489): DNA polymerase epsilon subunit 2 [K02325; EC 2.7.7.7]
  116424346: DNA polymerase epsilon subunit 3 [K02326; EC 2.7.7.7]
  PolE4 (116428594): DNA polymerase epsilon subunit 4 [K03506; EC 2.7.7.7]
  PCNA (116424074): proliferating cell nuclear antigen [K04802]
  Gnf1 (116424774): replication factor C subunit 1 [K10754]
  116435099: replication factor C subunit 4 [K10755]
  RfC4 (116435234): replication factor C subunit 2 [K10755]
  RfC38 (116427214): replication factor C subunit 3 [K10756]
  RfC3 (116434783): replication factor C subunit 5 [K10756]
  Fen1 (116431088): flap endonuclease 1 [K04799; EC 3.1.-.-]
  DNAlig1 (116434907): DNA ligase 1 [K10747; EC 6.5.1.1, 6.5.1.6, 6.5.1.7]
